Regulon: augustus_masked-scaffold02383-abinit-gene-0.6 targets (part 6 of 9)
Species: Castanea mollissima
Database: PlantRegMap

Genes with the motif in their promoter, continued:
maker-scaffold02679-augustus-gene-0.25, g59208, maker-scaffold07612-augustus-gene-0.6, g21541, maker-scaffold01069-snap-gene-0.37, g24703, g64139, g64390, maker-scaffold04528-snap-gene-0.14, g5051, g7814, g46361, maker-scaffold00182-snap-gene-1.31, g37491, g57496, g17792, g56738, g28894, g12387, g32902, g44796, g16410, g25633, g29726, g7429,
maker-scaffold04333-augustus-gene-0.14, maker-scaffold00687-augustus-gene-0.38, maker-scaffold01157-augustus-gene-0.38, g54846, g22605, g75564, augustus_masked-scaffold01813-abinit-gene-0.0, g57163, g36046, g51188, g45327, g75708, g23758, g14321, snap_masked-scaffold02619-abinit-gene-0.14, g2421, g43452, g33196, g26123, g14082, g29207, g59780, g66312, maker-scaffold11101-augustus-gene-0.3, maker-scaffold16938-snap-gene-0.9,
maker-scaffold05222-augustus-gene-0.14, snap_masked-scaffold04248-abinit-gene-0.16, g38130, augustus_masked-scaffold02074-abinit-gene-0.6, g47409, g10150, g78984, maker-scaffold08247-snap-gene-0.10, maker-scaffold05674-augustus-gene-0.10, g21924, augustus_masked-scaffold02770-abinit-gene-0.1, maker-scaffold29325-snap-gene-0.3, g63522, g27838, g49817, g20179, maker-scaffold03582-augustus-gene-0.14, g68783, augustus_masked-scaffold06897-abinit-gene-0.2, g5166, maker-scaffold03261-augustus-gene-0.23, g78383, snap_masked-scaffold01132-abinit-gene-0.18, g23516, g29568,
g41035, maker-scaffold06171-augustus-gene-0.8, g57441, g55448, g24784, g19161, g54053, maker-scaffold00307-snap-gene-0.44, augustus_masked-scaffold21107-abinit-gene-0.0, augustus_masked-scaffold08947-abinit-gene-0.2, g31876, g44683, maker-scaffold01578-snap-gene-0.27, maker-scaffold01531-snap-gene-0.35, g1150, augustus_masked-scaffold02611-abinit-gene-0.5, g711, maker-scaffold00017-augustus-gene-0.35, g37475, g22497, augustus_masked-scaffold14530-abinit-gene-0.0, maker-scaffold14626-augustus-gene-0.5, maker-scaffold04982-augustus-gene-0.16, g10202, g61854,
augustus_masked-scaffold07020-abinit-gene-0.1, g65443, g19312, g12935, g24054, g34225, maker-scaffold20213-augustus-gene-0.2, augustus_masked-scaffold08263-abinit-gene-0.1, g66428, g18053, g51416, augustus_masked-scaffold15079-abinit-gene-0.2, maker-scaffold13361-augustus-gene-0.4, g20242, maker-scaffold04345-augustus-gene-0.10, g66321, maker-scaffold10544-augustus-gene-0.3, maker-scaffold04571-augustus-gene-0.18, snap_masked-scaffold07121-abinit-gene-0.4, maker-scaffold09656-augustus-gene-0.14, g35025, g13793, maker-scaffold03308-snap-gene-0.26, g49128, g21923,
g19717, g34596, g196, g20889, maker-scaffold08521-snap-gene-0.3, g23481, g6709, maker-scaffold06865-augustus-gene-0.8, g8947, g35055, augustus_masked-scaffold11050-abinit-gene-0.0, g59073, g43390, g12257, augustus_masked-scaffold03797-abinit-gene-0.0, augustus_masked-scaffold30045-abinit-gene-0.0, g28360, g32077, g15564, maker-scaffold01251-snap-gene-0.42, g52819, g63689, g51366, g69932, maker-scaffold07848-augustus-gene-0.8,
g65828, maker-scaffold03700-snap-gene-0.23, g49129, g43210, g36864, g26904, g32216, g67980, snap_masked-scaffold10914-abinit-gene-0.5, maker-scaffold02448-snap-gene-0.25, g19747, g17463, g67570, g18916, g38687, g49788, maker-scaffold05017-augustus-gene-0.14, g27121, maker-scaffold05265-snap-gene-0.13, g24555, maker-scaffold00479-snap-gene-0.43, g51640, g21338, maker-scaffold03124-augustus-gene-0.14, augustus_masked-scaffold00856-abinit-gene-0.2,
maker-scaffold08579-snap-gene-0.4, g14514, maker-scaffold01190-augustus-gene-0.27, g1800, maker-scaffold00813-snap-gene-0.59, g24254, g27774, maker-scaffold05675-snap-gene-0.14, g42172, g11798, g74884, g15792, augustus_masked-scaffold01120-abinit-gene-0.13, augustus_masked-scaffold05906-abinit-gene-0.3, g10637, g36237, g59408, snap_masked-scaffold01583-abinit-gene-0.14, g33911, maker-scaffold03424-augustus-gene-0.26, g13940, g42699, g16448, g61581, augustus_masked-scaffold01996-abinit-gene-0.7,
g41682, maker-scaffold00842-snap-gene-0.27, maker-scaffold02932-snap-gene-0.18, g17722, maker-scaffold03152-augustus-gene-0.19, g66533, g15987, g28748, g57206, maker-scaffold17153-snap-gene-0.3, g29480, maker-scaffold02524-augustus-gene-0.17, g74688, g13026, augustus_masked-scaffold05801-abinit-gene-0.3, g10866, g54730, g43180, g35329, augustus_masked-scaffold00571-abinit-gene-0.8, g65208, g69593, g9842, g4087, g30715,
maker-scaffold01661-augustus-gene-0.16, g40966, g43805, g42560, maker-scaffold11223-augustus-gene-0.8, augustus_masked-scaffold11265-abinit-gene-0.3, g76380, augustus_masked-scaffold03904-abinit-gene-0.4, g1306, g47058, g50838, maker-scaffold00364-augustus-gene-0.49, augustus_masked-scaffold04461-abinit-gene-0.0, augustus_masked-scaffold36036-abinit-gene-0.0, augustus_masked-scaffold12172-abinit-gene-0.0, g74315, maker-scaffold00652-snap-gene-0.43, g7602, augustus_masked-scaffold19034-abinit-gene-0.1, snap_masked-scaffold08387-abinit-gene-0.6, g16561, g321, maker-scaffold00738-augustus-gene-0.29, maker-scaffold02555-snap-gene-0.31, g10363,
g14408, maker-scaffold08678-snap-gene-0.12, g43147, g16388, snap_masked-scaffold24698-abinit-gene-0.1, g34433, augustus_masked-scaffold00258-abinit-gene-0.17, maker-scaffold10787-snap-gene-0.7, g59991, maker-scaffold08542-augustus-gene-0.15, g6490, g62781, maker-scaffold03738-augustus-gene-0.14, g40906, g9095, snap_masked-scaffold03771-abinit-gene-0.12, g56525, g15815, g30218, g74215, g24829, g26639, maker-scaffold08068-augustus-gene-0.13, g17985, g59252,
g23323, snap_masked-scaffold01951-abinit-gene-0.20, g36359, g22307, g13336, g35520, g49485, g67069, g32237, g77398, maker-scaffold01461-augustus-gene-0.25, g49725, g61037, augustus_masked-scaffold02512-abinit-gene-0.8, snap_masked-scaffold05574-abinit-gene-0.8, g16062, snap_masked-scaffold19599-abinit-gene-0.1, g68191, augustus_masked-scaffold06427-abinit-gene-0.6, maker-scaffold00310-snap-gene-0.51, g64326, g34094, g1768, g16331, g17216,
snap_masked-scaffold02003-abinit-gene-0.9, maker-scaffold08896-snap-gene-0.11, g44647, g36590, g46990, g56820, g11350, augustus_masked-scaffold05491-abinit-gene-0.5, g57783, g53529, g35178, maker-scaffold18823-snap-gene-0.3, g14077, g15955, augustus_masked-scaffold00189-abinit-gene-0.17, g48190, maker-scaffold03518-snap-gene-0.22, g28927, maker-scaffold07611-augustus-gene-0.10, g14816, g24903, maker-scaffold01976-snap-gene-0.35, g4333, g7133, g32119,
g27767, augustus_masked-scaffold03183-abinit-gene-0.3, augustus_masked-scaffold10239-abinit-gene-0.2, g10788, g39333, maker-scaffold18070-snap-gene-0.2, maker-scaffold01561-snap-gene-0.31, g33728, g63661, snap_masked-scaffold19659-abinit-gene-0.3, snap_masked-scaffold03401-abinit-gene-0.17, maker-scaffold08836-snap-gene-0.11, g43560, g13674, augustus_masked-scaffold04112-abinit-gene-0.6, maker-scaffold00620-augustus-gene-0.43, maker-scaffold15747-snap-gene-0.5, g41452, g8407, maker-scaffold04757-snap-gene-0.18, g76145, g18519, maker-scaffold01457-snap-gene-0.49, g30973, g51186,
g53548, g33948, snap_masked-scaffold00740-abinit-gene-0.19, g23279, g7538, g8210, g54957, g62363, g43352, g25254, g31754, maker-scaffold03659-augustus-gene-0.22, augustus_masked-scaffold02895-abinit-gene-0.2, g64835, g45843, maker-scaffold00322-augustus-gene-1.14, maker-scaffold01846-snap-gene-0.46, g79273, g40120, maker-scaffold00028-augustus-gene-2.19, g40436, maker-scaffold02544-augustus-gene-0.20, g25782, maker-scaffold04209-snap-gene-0.19, snap_masked-scaffold23344-abinit-gene-0.1,
snap_masked-scaffold06129-abinit-gene-0.21, g20691, maker-scaffold13689-snap-gene-0.7, g74648, g57583, g58511, augustus_masked-scaffold01169-abinit-gene-0.11, augustus_masked-scaffold04071-abinit-gene-0.9, g18174, g13728, g73620, augustus_masked-scaffold07136-abinit-gene-0.2, g6579, g60184, augustus_masked-scaffold03445-abinit-gene-0.7, g9292, g50770, g10778, g42918, g47469, g68625, g39770, g70790, g27695, g32833,
g19668, snap_masked-scaffold14370-abinit-gene-0.4, g2737, g14228, maker-scaffold09418-snap-gene-0.4, augustus_masked-scaffold00900-abinit-gene-0.11, maker-scaffold08650-snap-gene-0.13, g37374, maker-scaffold01451-snap-gene-0.31, g33101, maker-scaffold00092-snap-gene-1.43, maker-scaffold11986-augustus-gene-0.9, maker-scaffold08815-augustus-gene-0.6, maker-scaffold06792-augustus-gene-0.22, g19661, g59824, g74776, g45454, g2392, g54357, g62424, g54093, maker-scaffold08243-snap-gene-0.15, g17876, g32790,
g16741, g2984, maker-scaffold17183-augustus-gene-0.5, g73834, g31974, g64437, g72042, snap_masked-scaffold00716-abinit-gene-0.26, g69276, g19602, g14938, augustus_masked-scaffold19526-abinit-gene-0.1, g61636, augustus_masked-scaffold17676-abinit-gene-0.3, g34020, g6950, g37204, g32397, snap_masked-scaffold15648-abinit-gene-0.2, g1516, g36475, g47187, g25873, g44114, g47201,
g40911, maker-scaffold09023-augustus-gene-0.9, g5688, maker-scaffold01118-snap-gene-0.43, g33812, g57452, g7699, maker-scaffold16959-snap-gene-0.2, maker-scaffold11321-snap-gene-0.6, augustus_masked-scaffold27856-abinit-gene-0.0, snap_masked-scaffold12940-abinit-gene-0.1, maker-scaffold06051-augustus-gene-0.14, maker-scaffold14289-augustus-gene-0.5, maker-scaffold06677-augustus-gene-0.18, g39969, maker-scaffold00365-snap-gene-1.17, maker-scaffold09199-snap-gene-0.13, g9487, g30129, g14032, maker-scaffold06625-snap-gene-0.9, maker-scaffold03648-snap-gene-0.19, g55052, g13735, g44756,
g43444, g14602, g44160, maker-scaffold07450-augustus-gene-0.11, g14831, maker-scaffold00168-snap-gene-0.48, g39162, g58707, maker-scaffold11684-snap-gene-0.7, maker-scaffold10543-augustus-gene-0.9, maker-scaffold09917-snap-gene-0.11, maker-scaffold24104-augustus-gene-0.2, g23130, augustus_masked-scaffold04490-abinit-gene-0.0, maker-scaffold04430-augustus-gene-0.14, g29270, g50829, maker-scaffold02015-augustus-gene-0.26, maker-scaffold00221-augustus-gene-1.25, g40618, g19160, maker-scaffold00640-snap-gene-0.55, g11878, g31712, maker-scaffold01039-augustus-gene-0.24,
augustus_masked-scaffold03396-abinit-gene-0.3, maker-scaffold01846-snap-gene-0.48, g21855, g34366, g6834, g39665, g31027, augustus_masked-scaffold05840-abinit-gene-0.4, g54257, g5600, maker-scaffold00295-augustus-gene-0.26, g53982, g59968, augustus_masked-scaffold05013-abinit-gene-0.1, augustus_masked-scaffold06932-abinit-gene-0.1, g61361, maker-scaffold01286-augustus-gene-0.15, g54358, g39461, g7292, g63807, maker-scaffold00479-augustus-gene-0.30, maker-scaffold21473-snap-gene-0.4, g63775, g56027,
g21682, maker-scaffold02041-snap-gene-0.40, g41553, g53859, g53630, maker-scaffold01309-augustus-gene-0.32, g12955, g49761, maker-scaffold26130-augustus-gene-0.2, g50980, g15687, snap_masked-scaffold04506-abinit-gene-0.9, g60217, g22438, g33928, maker-scaffold05783-snap-gene-0.8, g33020, g60168, g52299, augustus_masked-scaffold07951-abinit-gene-0.4, g16135, g48725, g9982, g41397, augustus_masked-scaffold05079-abinit-gene-0.11,
maker-scaffold06884-snap-gene-0.15, maker-scaffold24370-augustus-gene-0.3, g16999, augustus_masked-scaffold02053-abinit-gene-0.8, g7110, g66887, g57106, g36848, augustus_masked-scaffold07961-abinit-gene-0.2, g35119, g17213, g35868, snap_masked-scaffold12917-abinit-gene-0.5, g5478, g63926, maker-scaffold01107-augustus-gene-0.34, maker-scaffold03290-snap-gene-0.24, augustus_masked-scaffold01231-abinit-gene-0.4, g43117, g16200, g39965, snap_masked-scaffold07594-abinit-gene-0.10, g24883, g60903, augustus_masked-scaffold04821-abinit-gene-0.8,
g47256, maker-scaffold02305-snap-gene-0.40, maker-scaffold02981-snap-gene-0.26, g32452, g32019, g40476, g65701, maker-scaffold08659-augustus-gene-0.10, g28444, g9895, augustus_masked-scaffold01953-abinit-gene-0.8, g27768, g18922, maker-scaffold03272-snap-gene-0.23, g55087, g31823, g36029, g74462, g68403, g28956, g33396, augustus_masked-scaffold07785-abinit-gene-0.7, g7714, g23892, g62248,
maker-scaffold19876-augustus-gene-0.2, augustus_masked-scaffold00101-abinit-gene-1.3, maker-scaffold09670-augustus-gene-0.7, g15646, g45958, g5521, g59949, g10315, maker-scaffold03432-snap-gene-0.31, g67642, snap_masked-scaffold04271-abinit-gene-0.20, g1170, g28362, g57462, g30032, maker-scaffold08692-augustus-gene-0.4, g57190, g41786, g29159, maker-scaffold15481-snap-gene-0.9, maker-scaffold17937-snap-gene-0.6, g47840, maker-scaffold02680-augustus-gene-0.34, maker-scaffold05711-snap-gene-0.18, g63352,
g47598, g19634, g7790, g57356, g27575, snap_masked-scaffold06020-abinit-gene-0.12, g41734, g8873, g44721, snap_masked-scaffold03960-abinit-gene-0.18, g16518, g47634, g56861, g45980, augustus_masked-scaffold04381-abinit-gene-0.1, g74895, maker-scaffold14493-augustus-gene-0.9, g71683, g3857, g20702, maker-scaffold02816-snap-gene-0.22, g68283, g13335, g61182, maker-scaffold03331-augustus-gene-0.17,
g18027, g17920, maker-scaffold10456-augustus-gene-0.11, g9341, g50580, g53102, maker-scaffold02776-snap-gene-0.27, g39954, g17790, augustus_masked-scaffold00396-abinit-gene-0.5, g45977, maker-scaffold01035-augustus-gene-0.33, snap_masked-scaffold02073-abinit-gene-0.15, maker-scaffold02638-snap-gene-0.38, g31635, g56740, g18564, augustus_masked-scaffold01600-abinit-gene-0.4, g17567, g49789, g22727, g56375, g16309, g27085, maker-scaffold08349-augustus-gene-0.6,
g8592, augustus_masked-scaffold02895-abinit-gene-0.5, g56732, g65892, maker-scaffold26739-snap-gene-0.4, g58100, g70376, g48226, g7084, maker-scaffold13039-snap-gene-0.4, g62207, g70836, g54157, g49709, augustus_masked-scaffold01034-abinit-gene-0.1, g33079, g45381, maker-scaffold01308-snap-gene-0.33, maker-scaffold00023-augustus-gene-2.9, g10905, maker-scaffold03400-augustus-gene-0.10, g38437, maker-scaffold05946-augustus-gene-0.9, maker-scaffold05126-augustus-gene-0.11, g29745,
maker-scaffold18811-augustus-gene-0.5, g38520, maker-scaffold02026-augustus-gene-0.19, snap_masked-scaffold07317-abinit-gene-0.18, g65087, g52575, g69647, maker-scaffold05532-augustus-gene-0.12, maker-scaffold02272-snap-gene-0.44, g9759, g63650, g36994, maker-scaffold01697-snap-gene-0.18, g59278, g72959, g41273, g10051, g53258, g70412, g42963, g50935, g67643, maker-scaffold02248-snap-gene-0.38, g38426, g50788,
g41830, maker-scaffold00854-augustus-gene-0.41, g56481, g27274, snap_masked-scaffold03318-abinit-gene-0.9, snap_masked-scaffold00132-abinit-gene-0.16, g27287, maker-scaffold04868-snap-gene-0.17, maker-scaffold00029-snap-gene-1.38, maker-scaffold02829-snap-gene-0.26, g60280, g49623, g66858, g8321, snap_masked-scaffold19433-abinit-gene-0.4, g25374, maker-scaffold01951-augustus-gene-0.33, maker-scaffold00682-snap-gene-0.40, g24654, g33174, g9513, g18453, g4166, maker-scaffold02043-augustus-gene-0.25, g18008,
maker-scaffold12532-augustus-gene-0.3, g14487, g64839, g48899, g22044, g18059, g43997, g15496, g29992, g29580, g18775, maker-scaffold03442-snap-gene-0.20, augustus_masked-scaffold11181-abinit-gene-0.2, maker-scaffold04183-augustus-gene-0.20, maker-scaffold13837-snap-gene-0.7, maker-scaffold05897-snap-gene-0.14, maker-scaffold00285-augustus-gene-0.35, g32810, augustus_masked-scaffold08554-abinit-gene-0.2, g67854, maker-scaffold00636-snap-gene-0.39, g53638, g48993, g4243, g4181,
g26584, g27911, maker-scaffold02581-augustus-gene-0.30, maker-scaffold05863-snap-gene-0.18, maker-scaffold05773-snap-gene-0.12, g43581, g51880, g37303, g62255, augustus_masked-scaffold01387-abinit-gene-0.2, g31867, augustus_masked-scaffold06096-abinit-gene-0.1, g25371, g1406, g30021, g56493, g43153, maker-scaffold00057-augustus-gene-1.53, g34183, maker-scaffold07383-snap-gene-0.8, maker-scaffold04826-snap-gene-0.17, g33034, g73346, augustus_masked-scaffold00884-abinit-gene-0.4, g11688,
g39749, maker-scaffold05596-snap-gene-0.27, g30920, g64981, maker-scaffold08000-snap-gene-0.13, augustus_masked-scaffold01788-abinit-gene-0.4, maker-scaffold14656-snap-gene-0.5, g72392, g22753, g58609, g73607, g2865, maker-scaffold00183-augustus-gene-0.36, g46739, g41056, g69733, maker-scaffold00573-augustus-gene-0.32, g31726, g15789, g73909, g3476, g32860, maker-scaffold00294-snap-gene-1.30, g71101, g15048,
maker-scaffold00093-snap-gene-1.48, maker-scaffold07142-snap-gene-0.11, g13296, g26569, maker-scaffold00526-augustus-gene-0.39, g19465, g14669, g65755, g6804, g14592, maker-scaffold02348-augustus-gene-0.25, g47976, augustus_masked-scaffold19807-abinit-gene-0.1, maker-scaffold04055-augustus-gene-0.19, maker-scaffold03009-augustus-gene-0.11, g56863, maker-scaffold01011-snap-gene-0.45, g46547, g35576, g5126, maker-scaffold24537-snap-gene-0.3, g34993, g22942, maker-scaffold01536-augustus-gene-0.26, g70655,
augustus_masked-scaffold01763-abinit-gene-0.2, g18713, g24816, g65364, g59710, g69507, g58994, maker-scaffold05409-snap-gene-0.16, augustus_masked-scaffold01084-abinit-gene-0.0, g58447, maker-scaffold02646-snap-gene-0.22, maker-scaffold00321-augustus-gene-0.32, maker-scaffold06628-augustus-gene-0.16, g2274, g6708, g33628, g61020, g2043, g11426, g12362, maker-scaffold00084-augustus-gene-1.39, g30699, g47596, snap_masked-scaffold04115-abinit-gene-0.20, g65544,
g60935, g48766, g45597, maker-scaffold00134-snap-gene-0.41, maker-scaffold14663-augustus-gene-0.6, g37487, g18782, g25473, g35548, g39864, g41706, g26389, g71927, maker-scaffold04419-snap-gene-0.23, maker-scaffold01624-snap-gene-0.34, g68874, maker-scaffold05435-augustus-gene-0.17, g32795, g52040, g69478, maker-scaffold13611-snap-gene-0.6, g51772, g8826, maker-scaffold03180-augustus-gene-0.12, snap_masked-scaffold06442-abinit-gene-0.3,
maker-scaffold03738-snap-gene-0.15, g63474, g17438, g1651, maker-scaffold18230-snap-gene-0.5, augustus_masked-scaffold07939-abinit-gene-0.1, g49961, g66493, g39295, g9605, augustus_masked-scaffold05231-abinit-gene-0.0, g56157, g3726, g17314, g29747, g38180, g29097, g20901, augustus_masked-scaffold05145-abinit-gene-0.5, g42211, maker-scaffold00559-snap-gene-0.26, maker-scaffold04054-augustus-gene-0.13, g62605, maker-scaffold18376-snap-gene-0.4, maker-scaffold07256-snap-gene-0.16,
maker-scaffold07699-snap-gene-0.12, g42546, g46159, maker-scaffold09347-snap-gene-0.7, maker-scaffold00032-snap-gene-2.14, maker-scaffold01097-augustus-gene-0.37, augustus_masked-scaffold02460-abinit-gene-0.3, g8383, g12211, g70438, maker-scaffold00464-augustus-gene-1.14, g57819, maker-scaffold10273-snap-gene-0.8, g51441, maker-scaffold03362-snap-gene-0.16, g45002, maker-scaffold01397-augustus-gene-0.41, g53558, g36411, g7116, g66732, g23663, g17913, maker-scaffold01299-augustus-gene-0.21, g62665,
g38962, g68604, maker-scaffold03410-snap-gene-0.23, g33500, maker-scaffold00121-snap-gene-1.34, g46083, g2696, maker-scaffold01871-augustus-gene-0.43, g6209, snap_masked-scaffold02843-abinit-gene-0.24, g5504, g3987, maker-scaffold01635-augustus-gene-0.34, g54052, g44287, g27737, augustus_masked-scaffold03339-abinit-gene-0.3, maker-scaffold04231-augustus-gene-0.28, g47621, g21594, g60348, maker-scaffold08542-augustus-gene-0.12, g20075, g73756, maker-scaffold00836-snap-gene-0.30,
g32439, maker-scaffold05524-snap-gene-0.27, augustus_masked-scaffold12347-abinit-gene-0.3, g75777, g53729, g615, maker-scaffold19597-snap-gene-0.4, g48472, g63632, maker-scaffold09515-snap-gene-0.12, augustus_masked-scaffold18279-abinit-gene-0.1, augustus_masked-scaffold05155-abinit-gene-0.4, g34573, g66231, g47360, g30719, maker-scaffold07022-snap-gene-0.8, g5198, g22439, g10890, maker-scaffold00109-augustus-gene-1.24, g24561, maker-scaffold02640-snap-gene-0.9, g7525, g18897,
g28675, augustus_masked-scaffold00713-abinit-gene-0.1, g16505, g67502, augustus_masked-scaffold01605-abinit-gene-0.8, g57967, g49852, g21650, maker-scaffold06687-snap-gene-0.16, g6129, g63761, g6850, g30253, maker-scaffold03603-augustus-gene-0.22, maker-scaffold06169-augustus-gene-0.14, g15457, g52500, g48916, g46093, maker-scaffold00093-augustus-gene-0.49, g44286, g53637, maker-scaffold11423-snap-gene-0.12, g51458, maker-scaffold18350-augustus-gene-0.3,
maker-scaffold10240-snap-gene-0.13, g2050, maker-scaffold00770-augustus-gene-0.42, g35624, maker-scaffold01978-augustus-gene-0.24, g41866, g18383, g7369, g7467, g45773, snap_masked-scaffold02613-abinit-gene-0.17, g61320, augustus_masked-scaffold00570-abinit-gene-0.7, g19725, maker-scaffold05404-augustus-gene-0.20, g31417, g70851, maker-scaffold02166-snap-gene-0.23, snap_masked-scaffold08723-abinit-gene-0.3, g13124, maker-scaffold03289-augustus-gene-0.33, maker-scaffold06195-snap-gene-0.8, g37594, g30259, maker-scaffold00358-augustus-gene-0.46,
g21518, g8249, maker-scaffold05711-snap-gene-0.19, g34833, g63556, maker-scaffold00002-augustus-gene-1.34, maker-scaffold11853-augustus-gene-0.5, maker-scaffold12809-augustus-gene-0.6, g3080, augustus_masked-scaffold08907-abinit-gene-0.1, maker-scaffold09382-augustus-gene-0.6, g61506, augustus_masked-scaffold03099-abinit-gene-0.6, g25153, g30619, g74148, maker-scaffold00651-snap-gene-0.49, maker-scaffold14545-snap-gene-0.4, maker-scaffold05944-augustus-gene-0.25, g34536, maker-scaffold04269-augustus-gene-0.24, g15513, maker-scaffold08239-snap-gene-0.14, maker-scaffold14353-augustus-gene-0.7, maker-scaffold07312-snap-gene-0.21,
g12589, maker-scaffold00432-augustus-gene-0.32, g22991, snap_masked-scaffold30888-abinit-gene-0.1, augustus_masked-scaffold02431-abinit-gene-0.0, g46316, maker-scaffold00558-snap-gene-0.39, g41026, maker-scaffold09392-snap-gene-0.8, g76578, g54601, g35450, maker-scaffold04909-augustus-gene-0.27, snap_masked-scaffold02049-abinit-gene-0.14, augustus_masked-scaffold00882-abinit-gene-0.9, g5548, augustus_masked-scaffold20826-abinit-gene-0.1, g43603, g1965, augustus_masked-scaffold13101-abinit-gene-0.2, g55864, maker-scaffold00332-snap-gene-0.52, maker-scaffold33738-snap-gene-0.3, g62873, g7868,
maker-scaffold26179-augustus-gene-0.0, maker-scaffold02265-augustus-gene-0.22, snap_masked-scaffold10027-abinit-gene-0.3, g7905, g22745, g65620, g7536, g23194, g7378, maker-scaffold00472-augustus-gene-0.29, maker-scaffold04049-augustus-gene-0.18, g70844, maker-scaffold02067-snap-gene-0.29, g4051, g26427, g23770, snap_masked-scaffold06687-abinit-gene-0.13, g49619, g54333, augustus_masked-scaffold00813-abinit-gene-0.13, g74239, g36187, g2353, maker-scaffold00412-augustus-gene-1.25, g29688,
g45067, augustus_masked-scaffold07868-abinit-gene-0.0, g47500, g29645, maker-scaffold05199-snap-gene-0.27, g62427, maker-scaffold09408-snap-gene-0.13, maker-scaffold00475-augustus-gene-1.17, g54925, maker-scaffold01257-augustus-gene-0.27, maker-scaffold04409-augustus-gene-0.10, maker-scaffold00443-augustus-gene-1.22, g58046, maker-scaffold01048-snap-gene-0.31, g14635, augustus_masked-scaffold08110-abinit-gene-0.1, augustus_masked-scaffold00209-abinit-gene-0.2, maker-scaffold01480-snap-gene-0.38, g42657, maker-scaffold10248-snap-gene-0.5, maker-scaffold05662-snap-gene-0.17, g60918, g49543, g4723, g74829,
g44973, g59150, augustus_masked-scaffold06838-abinit-gene-0.3, maker-scaffold00436-snap-gene-1.11, augustus_masked-scaffold14968-abinit-gene-0.0, augustus_masked-scaffold00850-abinit-gene-0.0, g19121, g45016, g56429, snap_masked-scaffold03737-abinit-gene-0.10, maker-scaffold01727-augustus-gene-0.32, g52984, g52160, g17663, g56753, g16629, maker-scaffold10774-augustus-gene-0.7, maker-scaffold02598-snap-gene-0.20, maker-scaffold03123-snap-gene-0.17, g36485, g15799, g9988, g22474, g71677, maker-scaffold00130-snap-gene-1.30,
g3542, augustus_masked-scaffold01347-abinit-gene-0.11, maker-scaffold03666-snap-gene-0.17, maker-scaffold00181-augustus-gene-1.43, g58123, augustus_masked-scaffold00229-abinit-gene-1.3, snap_masked-scaffold15827-abinit-gene-0.3, maker-scaffold15871-snap-gene-0.8, g35844, g20943, g16236, maker-scaffold01574-augustus-gene-0.15, augustus_masked-scaffold15222-abinit-gene-0.0, g29217, maker-scaffold00130-snap-gene-0.33, g37502, g64170, maker-scaffold00202-augustus-gene-0.27, g22742, g11232, g44903, g29273, maker-scaffold34735-snap-gene-0.3, maker-scaffold03360-augustus-gene-0.13, augustus_masked-scaffold30127-abinit-gene-0.0,
maker-scaffold00999-augustus-gene-0.29, augustus_masked-scaffold01832-abinit-gene-0.5, augustus_masked-scaffold01560-abinit-gene-0.6, augustus_masked-scaffold00204-abinit-gene-0.0, g46161, g21081, augustus_masked-scaffold04242-abinit-gene-0.0, g13524, g42744, g12543, g7977, maker-scaffold00060-snap-gene-1.68, g43946, augustus_masked-scaffold10847-abinit-gene-0.4, g45718, g52303, g66359, g46397, g32718, g28826, maker-scaffold06942-augustus-gene-0.11, g6965, g24299, maker-scaffold01247-snap-gene-0.40, g20552,
snap_masked-scaffold07076-abinit-gene-0.7, g18876, g48484, g13774, augustus_masked-scaffold01839-abinit-gene-0.4, g36143, g22907, g38576, g49731, g20047, g36197, g65112, g50234, g43081, augustus_masked-scaffold04286-abinit-gene-0.2, g29848, maker-scaffold01269-augustus-gene-0.37, g69716, g49213, snap_masked-scaffold03007-abinit-gene-0.17, g42444, g5857, augustus_masked-scaffold00133-abinit-gene-1.2, augustus_masked-scaffold04368-abinit-gene-0.3, g53863
